Organism: Panicum hallii
Source: MapMan bin assignment (PLAZA 5.0)

Genes assigned to this bin (2):
- Pahal.2G496800
- Pahal.9G491500

MapMan bin: Protein homeostasis > proteolysis > serine-type peptidase activities > S9-class plastidial glutamyl peptidase (CGEP)
Identifier: 19.4.2.10
Parent bin: Protein homeostasis > proteolysis > serine-type peptidase activities
